EMBL GEMs Pelobacter seleniigenes DSM 18267: Membrane Metabolism
Organism: Pelobacter seleniigenes DSM 18267
10 reactions and 1 gene.
The model file names no subsystems; reactions are grouped by the subsystem or pathway that their identifiers have in BiGG, VMH, KEGG or MetaCyc, so a group may be only a fragment of its pathway.

reaction | equation | compartment | EC | gene rule | PMID
FASm220 | 3 H+ + (S)-Methylmalonyl-CoA + 2 NADPH + Arachidic acid → CO2 + CoA + H2O + 2 NADP+ + Methyl behenic acid | cytosol | - | WP_084167862.1 | -
FASm240 | 3 H+ + (S)-Methylmalonyl-CoA + 2 NADPH + Methyl behenic acid → CO2 + CoA + H2O + 2 NADP+ + Dimethyl lignoceric acid | cytosol | - | WP_084167862.1 | -
FASm260 | 3 H+ + (S)-Methylmalonyl-CoA + 2 NADPH + Dimethyl lignoceric acid → CO2 + CoA + H2O + 2 NADP+ + Tri-methyl hexacosanoate | cytosol | - | WP_084167862.1 | -
FASm280 | 3 H+ + (S)-Methylmalonyl-CoA + 2 NADPH + Tri-methyl hexacosanoate → CO2 + CoA + H2O + 2 NADP+ + Tetra-methyl octacosanoate | cytosol | - | WP_084167862.1 | -
PDIMAS | 2 H+ + 2 Tetra-methyl octacosanoate + Phthiocerol A → 2 H2O + Phthiocerol dimycocerosate A (Mtb) | cytosol | - | - | -
GGLUCT2 | 5 L Glutamyl L alanine → L-Alanine + 5-Oxoproline | cytosol | - | - | -
PREPTHS | 14 H+ + 2 Malonyl-CoA + 2 (S)-Methylmalonyl-CoA + 10 NADPH + Eicosanoyl-ACP (n-C20:0) → 2 CO2 + 4 CoA + 5 H2O + 10 NADP+ + Phthiocerol precursor bound ACP | cytosol | - | - | -
PREPHACPH | H2O + Phthiocerol precursor bound ACP → Acyl carrier protein + H+ + Phthiocerol precursor | cytosol | - | - | -
PHTHDLS | H+ + Phthiocerol precursor → CO2 + Phthiodolone | cytosol | - | - | -
PHTHS | S-Adenosyl-L-methionine + NADPH + Phthiodolone → S-Adenosyl-L-homocysteine + NADP+ + Phthiocerol A | cytosol | - | - | -